KDO(2)-lipid A biosynthesis in Vibrio mytili

Class: Glycolipid biosynthesis. Proteins placed by automatic annotation (unreviewed entries).

Sub-pathway: KDO(2)-lipid A from CMP-3-deoxy-D-manno-octulosonate and lipid IV(A)
Step 3 of 4: Kdo2-lipid IVA acyltransferase (EC 2.3.1.241). Genes: lpxL (SU60_15035, A0A0C3I798), lpxL (SU60_04000, A0A0C3ICS1)
  an alpha-Kdo-(2->4)-alpha-Kdo-(2->6)-lipid IVA + a fatty acyl-[ACP] = an alpha-Kdo-(2->4)-alpha-Kdo-(2->6)-(acyl)-lipid IVA + holo-[ACP] [RHEA:69396]
Step 4 of 4: acyl-Kdo2-lipid IVA acyltransferase (EC 2.3.1.243). Genes: lpxM (SU60_14920, A0A0C3I776)
  an alpha-Kdo-(2->4)-alpha-Kdo-(2->6)-(acyl)-lipid IVA + a fatty acyl-[ACP] = an alpha-Kdo-(2->4)-alpha-Kdo-(2->6)-lipid A + holo-[ACP] [RHEA:69400]

Not placed at a step:
Other members. Genes: acpP (SU60_15985, A0A0C3I4N2)
